Secondary metabolism > terpenoids > carotenoid biosynthesis > apocarotenoids > class-CCD4 carotenoid cleavage dioxygenase
Cenchrus purpureus, MapMan bin assignment (PLAZA 5.0)

Identifier: 9.1.6.3.2
Parent bin: Secondary metabolism > terpenoids > carotenoid biosynthesis > apocarotenoids

Genes assigned to this bin (2):
- GWHGAORA060380
- GWHGAORA024943
